Organism: Enterobius vermicularis. Proteins placed by automatic annotation (unreviewed entries).

Sub-pathway: L-methionine from L-homocysteine (MetH route)
Step 1 of 1: methionine synthase (EC 2.1.1.13). Genes: EVEC_LOCUS7224 (A0A158QB06)
  (6S)-5-methyl-5,6,7,8-tetrahydrofolate + L-homocysteine = (6S)-5,6,7,8-tetrahydrofolate + L-methionine [RHEA:11172]

Pathway: L-methionine biosynthesis via de novo pathway (amino-acid biosynthesis) in Enterobius vermicularis.
